Glutathione metabolism in Corynebacterium deserti GIMN1.010

Class: Sulfur metabolism. Proteins placed by automatic annotation (unreviewed entries).

Member: gamma-glutamyltransferase (EC 2.3.2.2); glutathione gamma-glutamate hydrolase (EC 3.4.19.13). Genes: CDES_04700 (A0A0M4CHL4)
  an N-terminal (5-L-glutamyl)-[peptide] + an alpha-amino acid = 5-L-glutamyl amino acid + an N-terminal L-alpha-aminoacyl-[peptide] [RHEA:23904]
  an S-substituted glutathione + H2O = an S-substituted L-cysteinylglycine + L-glutamate [RHEA:59468]
  glutathione + H2O = L-cysteinylglycine + L-glutamate [RHEA:28807]
